(R)-pantothenate biosynthesis in Bacillus zhangzhouensis

Class: Cofactor biosynthesis. Proteins placed by automatic annotation (unreviewed entries).

Sub-pathway: (R)-pantoate from 3-methyl-2-oxobutanoate
Step 1 of 2: 3-methyl-2-oxobutanoate hydroxymethyltransferase (EC 2.1.2.11). Genes: panB (BA70_13535, A0A081LDM4)
  (6R)-5,10-methylene-5,6,7,8-tetrahydrofolate + 3-methyl-2-oxobutanoate + H2O = 2-dehydropantoate + (6S)-5,6,7,8-tetrahydrofolate [RHEA:11824]
Step 2 of 2: 2-dehydropantoate 2-reductase (EC 1.1.1.169). Genes: BA70_07790 (A0A081LFE0)
  (R)-pantoate + NADP(+) = 2-dehydropantoate + NADPH + H(+) [RHEA:16233]

Sub-pathway: beta-alanine from L-aspartate
Step 1 of 1: aspartate 1-decarboxylase (EC 4.1.1.11). Genes: panD (BA70_13545, A0A081LDM6)
  L-aspartate + H(+) = beta-alanine + CO2 [RHEA:19497]

Sub-pathway: (R)-pantothenate from (R)-pantoate and beta-alanine
Step 1 of 1: pantoate--beta-alanine ligase (AMP-forming) (EC 6.3.2.1). Genes: panC (BA70_13540, A0A081LDM5)
  (R)-pantoate + beta-alanine + ATP = (R)-pantothenate + AMP + diphosphate + H(+) [RHEA:10912]
